Pathway: Chloroalkane and chloroalkene degradation - Rhizobium oryzihabitans
KEGG pathway roy00625
Organism: Rhizobium oryzihabitans (Prokaryotes > Bacteria > Alphaproteobacteria > Rhizobium)
Genes are placed on KEGG's reference pathway by orthology. The organism may not use every step.
Class: Metabolism > Xenobiotics biodegradation and metabolism

Reactions
Formaldehyde => Formate. Formaldehyde + NAD+ + H2O <=> Formate + NADH + H+ (R00604, EC 1.2.1.46). Catalysed by glutathione-independent formaldehyde dehydrogenase: fdhA (G3A56_03270).
Chloroacetaldehyde => Chloroacetic acid. Chloroacetaldehyde + NAD+ + H2O <=> Chloroacetic acid + NADH + H+ (R05286, EC 1.2.1.3). Catalysed by aldehyde dehydrogenase (NAD+): G3A56_18815.
Chloroacetic acid => Glycolate. Chloroacetic acid + H2O <=> Glycolate + Hydrochloric acid (R05287, EC 3.8.1.2). Catalysed by 2-haloacid dehalogenase: G3A56_18835.
trans-3-Chloro-2-propene-1-ol => trans-3-Chloroallyl aldehyde. trans-3-Chloro-2-propene-1-ol + NAD+ <=> trans-3-Chloroallyl aldehyde + NADH + H+ (R05233, EC 1.1.1.1). Catalysed by S-(hydroxymethyl)glutathione dehydrogenase / alcohol dehydrogenase: G3A56_02790; alcohol dehydrogenase, propanol-preferring: adhP (G3A56_07975), G3A56_15205.
trans-3-Chloroallyl aldehyde => trans-3-Chloroacrylic acid. trans-3-Chloroallyl aldehyde + H2O <=> trans-3-Chloroacrylic acid + 2 H+ (R05237, EC 1.2.1.3). Catalysed by aldehyde dehydrogenase (NAD+): G3A56_18815.
cis-3-Chloro-2-propene-1-ol => cis-3-Chloroallyl aldehyde. cis-3-Chloro-2-propene-1-ol + NAD+ <=> cis-3-Chloroallyl aldehyde + NADH + H+ (R05234, EC 1.1.1.1). Catalysed by S-(hydroxymethyl)glutathione dehydrogenase / alcohol dehydrogenase: G3A56_02790; alcohol dehydrogenase, propanol-preferring: adhP, G3A56_15205.
cis-3-Chloroallyl aldehyde => cis-3-Chloroacrylic acid. cis-3-Chloroallyl aldehyde + H2O <=> cis-3-Chloroacrylic acid + 2 H+ (R05238, EC 1.2.1.3). Catalysed by aldehyde dehydrogenase (NAD+): G3A56_18815.
